IMP biosynthesis via de novo pathway in Pseudidiomarina aestuarii

Class: Purine metabolism. Proteins placed by automatic annotation (unreviewed entries).

Sub-pathway: IMP from 5-formamido-1-(5-phospho-D-ribosyl)imidazole-4-carboxamide
Step 1 of 1: IMP cyclohydrolase (EC 3.5.4.10); phosphoribosylaminoimidazolecarboxamide formyltransferase (EC 2.1.2.3). Genes: purH (CWE22_09955, A0A7Z6ZSJ3)
  IMP + H2O = 5-formamido-1-(5-phospho-D-ribosyl)imidazole-4-carboxamide [RHEA:18445]
  (6R)-10-formyltetrahydrofolate + 5-amino-1-(5-phospho-beta-D-ribosyl)imidazole-4-carboxamide = 5-formamido-1-(5-phospho-D-ribosyl)imidazole-4-carboxamide + (6S)-5,6,7,8-tetrahydrofolate [RHEA:22192]

Sub-pathway: N(1)-(5-phospho-D-ribosyl)glycinamide from 5-phospho-alpha-D-ribose 1-diphosphate
Step 1 of 2: amidophosphoribosyltransferase (EC 2.4.2.14). Genes: purF (CWE22_04695, A0A7Z7ETV5)
  5-phospho-beta-D-ribosylamine + L-glutamate + diphosphate = 5-phospho-alpha-D-ribose 1-diphosphate + L-glutamine + H2O [RHEA:14905]
Step 2 of 2: phosphoribosylamine--glycine ligase (EC 6.3.4.13). Genes: purD (CWE22_09945, A0A7Z6ZST6)
  5-phospho-beta-D-ribosylamine + glycine + ATP = N(1)-(5-phospho-beta-D-ribosyl)glycinamide + ADP + phosphate + H(+) [RHEA:17453]

Sub-pathway: N(2)-formyl-N(1)-(5-phospho-D-ribosyl)glycinamide from N(1)-(5-phospho-D-ribosyl)glycinamide (10-formyl THF route)
Step 1 of 1: phosphoribosylglycinamide formyltransferase 1 (EC 2.1.2.2). Genes: purN (CWE22_00885, A0A7Z6ZSX3)
  N(1)-(5-phospho-beta-D-ribosyl)glycinamide + (6R)-10-formyltetrahydrofolate = N(2)-formyl-N(1)-(5-phospho-beta-D-ribosyl)glycinamide + (6S)-5,6,7,8-tetrahydrofolate + H(+) [RHEA:15053]

Sub-pathway: 5-amino-1-(5-phospho-D-ribosyl)imidazole from N(2)-formyl-N(1)-(5-phospho-D-ribosyl)glycinamide
Step 1 of 2: phosphoribosylformylglycinamidine synthase (EC 6.3.5.3). Genes: purL (CWE22_10550, A0A7Z6ZS44)
  N(2)-formyl-N(1)-(5-phospho-beta-D-ribosyl)glycinamide + L-glutamine + ATP + H2O = 2-formamido-N(1)-(5-O-phospho-beta-D-ribosyl)acetamidine + L-glutamate + ADP + phosphate + H(+) [RHEA:17129]
Step 2 of 2: phosphoribosylformylglycinamidine cyclo-ligase (EC 6.3.3.1). Genes: purM (CWE22_00890, A0A7Z6ZT09)
  2-formamido-N(1)-(5-O-phospho-beta-D-ribosyl)acetamidine + ATP = 5-amino-1-(5-phospho-beta-D-ribosyl)imidazole + ADP + phosphate + H(+) [RHEA:23032]

Sub-pathway: 5-amino-1-(5-phospho-D-ribosyl)imidazole-4-carboxylate from 5-amino-1-(5-phospho-D-ribosyl)imidazole (N5-CAIR route)
Step 1 of 2: 5-(carboxyamino)imidazole ribonucleotide synthase (EC 6.3.4.18). Genes: purK (CWE22_08000, A0A7Z6ZVP6)
  5-amino-1-(5-phospho-beta-D-ribosyl)imidazole + hydrogencarbonate + ATP = 5-carboxyamino-1-(5-phospho-D-ribosyl)imidazole + ADP + phosphate + 2 H(+) [RHEA:19317]
Step 2 of 2: 5-(carboxyamino)imidazole ribonucleotide mutase (EC 5.4.99.18). Genes: purE (CWE22_08005, A0A7Z6ZVJ9)
  5-carboxyamino-1-(5-phospho-D-ribosyl)imidazole + H(+) = 5-amino-1-(5-phospho-D-ribosyl)imidazole-4-carboxylate [RHEA:13193]

Sub-pathway: 5-amino-1-(5-phospho-D-ribosyl)imidazole-4-carboxamide from 5-amino-1-(5-phospho-D-ribosyl)imidazole-4-carboxylate
Step 1 of 2: phosphoribosylaminoimidazolesuccinocarboxamide synthase (EC 6.3.2.6). Genes: purC (CWE22_01430, A0A7Z7ETC4)
  5-amino-1-(5-phospho-D-ribosyl)imidazole-4-carboxylate + L-aspartate + ATP = (2S)-2-[5-amino-1-(5-phospho-beta-D-ribosyl)imidazole-4-carboxamido]succinate + ADP + phosphate + 2 H(+) [RHEA:22628]
Step 2 of 2: adenylosuccinate lyase (EC 4.3.2.2). Genes: CWE22_02690 (A0A7Z7EUR6)
  (2S)-2-[5-amino-1-(5-phospho-beta-D-ribosyl)imidazole-4-carboxamido]succinate = 5-amino-1-(5-phospho-beta-D-ribosyl)imidazole-4-carboxamide + fumarate [RHEA:23920]
  N(6)-(1,2-dicarboxyethyl)-AMP = fumarate + AMP [RHEA:16853]
